EMBL GEMs Oceanibulbus indolifex HEL 45: Nitrogen metabolism
Organism: Oceanibulbus indolifex HEL 45
7 reactions and 7 genes.
The model file names no subsystems; reactions are grouped by the subsystem or pathway that their identifiers have in BiGG, VMH, KEGG or MetaCyc, so a group may be only a fragment of its pathway.

- Allantoin + H2O → Allantoate + H+ in the cytosol. Allantoinase (EC 3.5.2.5), encoded by WP_007117914.1 or WP_007119602.1.
- 2-Oxoglutarate + L-Glutamine + 2 H+ + 2 Reduced ferredoxin → 2 L-Glutamate + 2 Oxidized ferredoxin in the cytosol. L-glutamate ferredoxin oxidoreductase (EC 1.4.7.1), encoded by WP_007118560.1.
- CO2 + 5,10-Methylenetetrahydrofolate + Nicotinamide adenine dinucleotide - reduced + Ammonium → Glycine + Nicotinamide adenine dinucleotide + 5,6,7,8-Tetrahydrofolate in the cytosol. GLYCL 2 (EC 2.1.2.10), encoded by WP_007117968.1 or WP_007119616.1.
- CO2 + H2O ⇌ Carbonic acid in the cytosol. Carboxylic acid dissociation, encoded by WP_007118701.1.
- Menaquinol 8 [cytosol] + Nitrate [periplasm] → Menaquinone 8 [cytosol] + H2O [periplasm] + Nitrite [periplasm]. Nitrate reductase (Menaquinol-8) (periplasm) (EC 1.7.99.4), no gene assigned.
- 3 Menaquinol 8 [cytosol] + 2 H+ [periplasm] + Nitrite [periplasm] → 3 Menaquinone 8 [cytosol] + 2 H2O [periplasm] + Ammonium [periplasm]. Nitrite Reductase (Menaquinole-8, periplasm), no gene assigned.
- 2 H+ + H2O + (-)-Ureidoglycolate → CO2 + Glyoxylate + 2 Ammonium in the cytosol. Ureidoglycolate hydrolase (EC 3.5.3.19), encoded by WP_007119601.1.

Genes: WP_007117914.1, WP_007119602.1, WP_007118560.1, WP_007117968.1, WP_007119616.1, WP_007118701.1, WP_007119601.1